Pathway: One carbon pool by folate - Alteromonas sp. Mac2
KEGG pathway alz00670
Organism: Alteromonas sp. Mac2 (Prokaryotes > Bacteria > other Gammaproteobacteria > Alteromonas)
Projected from a reference pathway through KEGG orthologs, so not all of it need apply to this organism.
Class: Metabolism > Metabolism of cofactors and vitamins

C1-unit interconversion, prokaryotes (module M00140, partly present):
Step 1: Tetrahydrofolate <=> 5,10-Methylenetetrahydrofolate. 5,10-Methylenetetrahydrofolate + Glycine + H2O <=> Tetrahydrofolate + L-Serine (R00945, EC 2.1.2.1). Catalysed by glycine hydroxymethyltransferase: glyA (AV940_00520), glyA (AV940_12865).
Step 2: 5,10-Methylenetetrahydrofolate <=> 5,10-Methenyltetrahydrofolate. 5,10-Methylenetetrahydrofolate + NADP+ <=> 5,10-Methenyltetrahydrofolate + NADPH (R01220, EC 1.5.1.5). Catalysed by methylenetetrahydrofolate dehydrogenase (NADP+) / methenyltetrahydrofolate cyclohydrolase: AV940_13160.
Step 3: 5,10-Methenyltetrahydrofolate <=> 10-Formyltetrahydrofolate. 5,10-Methenyltetrahydrofolate + H2O <=> 10-Formyltetrahydrofolate + H+ (R01655, EC 3.5.4.9). Catalysed by methylenetetrahydrofolate dehydrogenase (NADP+) / methenyltetrahydrofolate cyclohydrolase: AV940_13160.
Step 4: 10-Formyltetrahydrofolate <=> Tetrahydrofolate. Reaction R00943. No gene is listed for this step.

Further reactions:
- 5-Methyltetrahydrofolate <=> Tetrahydrofolate. 5-Methyltetrahydrofolate + L-Homocysteine <=> Tetrahydrofolate + L-Methionine (R00946, EC 2.1.1.13). Catalysed by 5-methyltetrahydrofolate--homocysteine methyltransferase: AV940_09625.
- Tetrahydrofolate <=> 5,10-Methylenetetrahydrofolate. [Protein]-S8-aminomethyldihydrolipoyllysine + Tetrahydrofolate <=> Dihydrolipoylprotein + 5,10-Methylenetetrahydrofolate + Ammonia (R04125, EC 2.1.2.10). Catalysed by glycine cleavage system T protein (aminomethyltransferase): gcvT (AV940_14760).
- 5,10-Methylenetetrahydrofolate <=> Dihydrofolate. dUMP + 5,10-Methylenetetrahydrofolate <=> Dihydrofolate + dTMP (R02101, EC 2.1.1.45). Catalysed by thymidylate synthase: AV940_03035.
- Dihydrofolate <=> Tetrahydrofolate. Tetrahydrofolate + NAD+ <=> Dihydrofolate + NADH + H+ (R00936, EC 1.5.1.3). Catalysed by dihydrofolate reductase: AV940_02905.
- Dihydrofolate <=> Tetrahydrofolate. Tetrahydrofolate + NADP+ <=> Dihydrofolate + NADPH + H+ (R00939, EC 1.5.1.3). Catalysed by dihydrofolate reductase: AV940_02905.
- 5,10-Methylenetetrahydrofolate => 5-Methyltetrahydrofolate. 5-Methyltetrahydrofolate + NAD+ <=> 5,10-Methylenetetrahydrofolate + NADH + H+ (R07168, EC 1.5.1.54). Catalysed by methylenetetrahydrofolate reductase (NADH): metF (AV940_17565).
- 5,10-Methenyltetrahydrofolate => Folinic acid. Folinic acid <=> 5,10-Methenyltetrahydrofolate + H2O (R02300, EC 2.1.2.10). Catalysed by glycine cleavage system T protein (aminomethyltransferase): gcvT.
- Folinic acid => 5,10-Methenyltetrahydrofolate. ATP + Folinic acid + H+ <=> ADP + Orthophosphate + 5,10-Methenyltetrahydrofolate (R02301, EC 6.3.3.2). Catalysed by 5-formyltetrahydrofolate cyclo-ligase: AV940_14865.
- 5,10-Methenyltetrahydrofolate => Tetrahydrofolate. 5'-Phosphoribosylglycinamide + 5,10-Methenyltetrahydrofolate + H2O <=> 5'-Phosphoribosyl-N-formylglycinamide + Tetrahydrofolate (R04326, EC 2.1.2.2). Catalysed by phosphoribosylglycinamide formyltransferase 1: purN (AV940_05895).
- 10-Formyltetrahydrofolate => Tetrahydrofolate. 10-Formyltetrahydrofolate + H2O <=> Formate + Tetrahydrofolate (R00944, EC 3.5.1.10). Catalysed by formyltetrahydrofolate deformylase: AV940_01890, AV940_00545.
- 10-Formyltetrahydrofolate => Tetrahydrofolate. L-Methionyl-tRNA + 10-Formyltetrahydrofolate <=> Tetrahydrofolate + N-Formylmethionyl-tRNA (R03940, EC 2.1.2.9). Catalysed by methionyl-tRNA formyltransferase: fmt (AV940_00095).
- 10-Formyltetrahydrofolate <=> Tetrahydrofolate. 10-Formyltetrahydrofolate + 5'-Phosphoribosylglycinamide <=> Tetrahydrofolate + 5'-Phosphoribosyl-N-formylglycinamide (R04325, EC 2.1.2.2). Catalysed by phosphoribosylglycinamide formyltransferase 1: purN.
- 10-Formyltetrahydrofolate <=> Tetrahydrofolate. 10-Formyltetrahydrofolate + 1-(5'-Phosphoribosyl)-5-amino-4-imidazolecarboxamide <=> Tetrahydrofolate + 1-(5'-Phosphoribosyl)-5-formamido-4-imidazolecarboxamide (R04560, EC 2.1.2.3). Catalysed by phosphoribosylaminoimidazolecarboxamide formyltransferase / IMP cyclohydrolase: purH (AV940_18905).
- Folate => Tetrahydrofolate. Tetrahydrofolate + 2 NAD+ <=> Folate + 2 NADH + 2 H+ (R00937, EC 1.5.1.3). Catalysed by dihydrofolate reductase: AV940_02905.
- Folate => Tetrahydrofolate. Tetrahydrofolate + 2 NADP+ <=> Folate + 2 NADPH + 2 H+ (R00940, EC 1.5.1.3). Catalysed by dihydrofolate reductase: AV940_02905.
- Folate <=> Dihydrofolate. Dihydrofolate + NAD+ <=> Folate + NADH + H+ (R02235, EC 1.5.1.3). Catalysed by dihydrofolate reductase: AV940_02905.
- Folate <=> Dihydrofolate. Dihydrofolate + NADP+ <=> Folate + NADPH + H+ (R02236, EC 1.5.1.3). Catalysed by dihydrofolate reductase: AV940_02905.

Modules complete in this genome:
- Tetrahydrofolate biosynthesis, GTP => THF (M00126)
- Betaine biosynthesis, choline => betaine (M00555)
- Glycine cleavage system (M00621)
